Glycogen biosynthesis in Thermohalobaculum xanthum

Class: Glycan biosynthesis. Proteins placed by automatic annotation (unreviewed entries).

Member: glucose-1-phosphate adenylyltransferase (EC 2.7.7.27). Genes: glgC (H0I76_01445, A0A8J7M3V1)
  alpha-D-glucose 1-phosphate + ATP + H(+) = ADP-alpha-D-glucose + diphosphate [RHEA:12120]
Member: starch synthase (EC 2.4.1.21). Genes: glgA (H0I76_01440, A0A8J7M3V8)
  [(1->4)-alpha-D-glucosyl](n) + ADP-alpha-D-glucose = [(1->4)-alpha-D-glucosyl](n+1) + ADP + H(+) [RHEA:18189]
Other members. Genes: glgB (H0I76_10650, A0A8J7M7D2)
